DUMP biosynthesis in Debaryomyces fabryi

Class: Pyrimidine metabolism. Proteins placed by automatic annotation (unreviewed entries).

Sub-pathway: dUMP from dCTP (dUTP route)
Step 2 of 2: dUTP diphosphatase (EC 3.6.1.23). Genes: AC631_01729 (A0A0V1Q2K3)
  dUTP + H2O = dUMP + diphosphate + H(+) [RHEA:10248]
